NAD biosynthesis in Swingsia samuiensis AH83

Genome GCF_006542355.1 (Alphaproteobacteria); 7 of 9 orthologous groups present.

- NadB, Aspartate oxidase (COG0029; EC 1.4.3.16): E3D00_RS09505 (WP_141462042.1, 487 aa)
  L-aspartate + O2 = iminosuccinate + H2O2
- NadA, Quinolinate synthase (COG0379; EC 2.5.1.72): E3D00_RS09500 (WP_141462040.1, 327 aa)
  iminosuccinate + dihydroxyacetone phosphate = quinolinate + phosphate + 2 H2O + H(+)
- NadC, Nicotinate-nucleotide pyrophosphorylase (COG0157; EC 2.4.2.19): E3D00_RS09510 (WP_141462044.1, 286 aa)
  nicotinate beta-D-ribonucleotide + CO2 + diphosphate = quinolinate + 5-phospho-alpha-D-ribose 1-diphosphate + 2 H(+)
- PncB, Nicotinate phosphoribosyltransferase (COG1488; EC 6.3.4.21): E3D00_RS07865 (WP_141461477.1, 395 aa)
  5-phospho-alpha-D-ribose 1-diphosphate + nicotinate + ATP + H2O = nicotinate beta-D-ribonucleotide + ADP + phosphate + diphosphate
- NadD, Nicotinate mononucleotide adenylyltransferase (COG1057; EC 2.7.7.18): E3D00_RS04840 (WP_141460445.1, 215 aa)
  nicotinate beta-D-ribonucleotide + ATP + H(+) = deamido-NAD(+) + diphosphate
- NadE, NAD+ synthase (COG0171; EC 6.3.1.5): E3D00_RS04760 (WP_141460423.1, 673 aa)
  deamido-NAD(+) + NH4(+) + ATP = AMP + diphosphate + NAD(+) + H(+)
- PncC, Nicotinamide mononucleotide deamidase (COG1546; EC 3.5.1.42): E3D00_RS09850 (WP_141462155.1, 165 aa)
  beta-nicotinamide D-ribonucleotide + H2O = nicotinate beta-D-ribonucleotide + NH4(+)
Not found in this genome: NadR (COG1056), NadR3 (COG3172)
